L-glutamate biosynthesis via GLT pathway in Malassezia vespertilionis

Class: Amino-acid biosynthesis. Proteins placed by automatic annotation (unreviewed entries).

Sub-pathway: L-glutamate from 2-oxoglutarate and L-glutamine (NAD(+) route)
Step 1 of 1: glutamate synthase (NADH) (EC 1.4.1.14). Genes: GLT1 (MVES_000624, A0A2N1JGW7)
  2 L-glutamate + NAD(+) = L-glutamine + 2-oxoglutarate + NADH + H(+) [RHEA:13753]
